Gluconeogenesis in Oceanicoccus sagamiensis

Class: Carbohydrate biosynthesis. Proteins placed by automatic annotation (unreviewed entries).

Member: glucose-6-phosphate isomerase (EC 5.3.1.9). Genes: pgi (BST96_13860, A0A1X9NDH1), pgi (BST96_08995, A0A1X9NJU0)
  alpha-D-glucose 6-phosphate = beta-D-fructose 6-phosphate [RHEA:11816]
Member: triose-phosphate isomerase (EC 5.3.1.1). Genes: tpiA (BST96_02115, A0A1X9N5J5)
  D-glyceraldehyde 3-phosphate = dihydroxyacetone phosphate [RHEA:18585]
Member: phosphoenolpyruvate carboxykinase (ATP) (EC 4.1.1.49). Genes: pckA (BST96_05530, A0A1X9N6A6)
  oxaloacetate + ATP = phosphoenolpyruvate + ADP + CO2 [RHEA:18617]
